Organism: Physcomitrium patens
Source: MapMan bin assignment (PLAZA 5.0)

Genes assigned to this bin (2):
- LOC112282145 (linoleate 9S-lipoxygenase 6)
- LOC112291557 (linoleate 9S-lipoxygenase 6)

MapMan bin: Phytohormone action > jasmonic acid > biosynthesis > 13-lipoxygenase (LOX)
Identifier: 11.7.1.2
Parent bin: Phytohormone action > jasmonic acid > biosynthesis
